Coenzyme F0 biosynthesis in Natrialba swarupiae

Class: Cofactor biosynthesis. Proteins placed by automatic annotation (unreviewed entries).

Member: 7,8-didemethyl-8-hydroxy-5-deazariboflavin synthase (EC 4.3.1.32). Genes: cofG (FYC77_08700, A0A5D5AMX6)
  5-amino-5-(4-hydroxybenzyl)-6-(D-ribitylimino)-5,6-dihydrouracil + S-adenosyl-L-methionine = 7,8-didemethyl-8-hydroxy-5-deazariboflavin + 5'-deoxyadenosine + L-methionine + NH4(+) + H(+) [RHEA:55204]
